Organism: Cucumis sativus
Source: PlantRegMap
Method: promoter scan with the factor's binding motif, no further support

Genes with the motif in their promoter (296):
Cucsa.002980, Cucsa.003850, Cucsa.008280, Cucsa.011210, Cucsa.011610, Cucsa.012130, Cucsa.013030, Cucsa.013920, Cucsa.017750, Cucsa.017820, Cucsa.018340, Cucsa.018830, Cucsa.022870, Cucsa.022900, Cucsa.027650, Cucsa.031620, Cucsa.032190, Cucsa.034430, Cucsa.042250, Cucsa.042510, Cucsa.043100, Cucsa.043120, Cucsa.043130, Cucsa.043580, Cucsa.043730,
Cucsa.045690, Cucsa.046020, Cucsa.046030, Cucsa.050520, Cucsa.053300, Cucsa.054480, Cucsa.054580, Cucsa.055310, Cucsa.057790, Cucsa.057810, Cucsa.057850, Cucsa.058440, Cucsa.058880, Cucsa.058950, Cucsa.059720, Cucsa.065620, Cucsa.065730, Cucsa.066110, Cucsa.067330, Cucsa.067660, Cucsa.068430, Cucsa.068490, Cucsa.073010, Cucsa.073220, Cucsa.074620,
Cucsa.077360, Cucsa.078270, Cucsa.079270, Cucsa.079760, Cucsa.086110, Cucsa.086960, Cucsa.088400, Cucsa.089110, Cucsa.089220, Cucsa.090440, Cucsa.090450, Cucsa.091480, Cucsa.093980, Cucsa.094650, Cucsa.094880, Cucsa.095210, Cucsa.095950, Cucsa.097050, Cucsa.099930, Cucsa.101500, Cucsa.101510, Cucsa.102130, Cucsa.102210, Cucsa.102230, Cucsa.102580,
Cucsa.102710, Cucsa.102810, Cucsa.104310, Cucsa.104460, Cucsa.104860, Cucsa.104910, Cucsa.105960, Cucsa.108050, Cucsa.108250, Cucsa.109230, Cucsa.111200, Cucsa.111440, Cucsa.112960, Cucsa.114760, Cucsa.116320, Cucsa.116830, Cucsa.117150, Cucsa.118970, Cucsa.120330, Cucsa.121970, Cucsa.122850, Cucsa.123720, Cucsa.126270, Cucsa.126460, Cucsa.126500,
Cucsa.126550, Cucsa.127460, Cucsa.127500, Cucsa.127580, Cucsa.127850, Cucsa.130460, Cucsa.130780, Cucsa.132650, Cucsa.139490, Cucsa.140420, Cucsa.141610, Cucsa.142100, Cucsa.142550, Cucsa.142970, Cucsa.143430, Cucsa.143720, Cucsa.145080, Cucsa.147650, Cucsa.148330, Cucsa.148910, Cucsa.149580, Cucsa.150070, Cucsa.151220, Cucsa.152650, Cucsa.153440,
Cucsa.156270, Cucsa.156970, Cucsa.159870, Cucsa.160570, Cucsa.160900, Cucsa.160910, Cucsa.161490, Cucsa.165610, Cucsa.167000, Cucsa.172250, Cucsa.173530, Cucsa.174460, Cucsa.174510, Cucsa.175290, Cucsa.175500, Cucsa.175540, Cucsa.175880, Cucsa.176360, Cucsa.176540, Cucsa.176700, Cucsa.177470, Cucsa.178450, Cucsa.182640, Cucsa.182650, Cucsa.184860,
Cucsa.189470, Cucsa.193080, Cucsa.193400, Cucsa.196520, Cucsa.197330, Cucsa.197470, Cucsa.197930, Cucsa.198360, Cucsa.199930, Cucsa.199990, Cucsa.200320, Cucsa.200340, Cucsa.203190, Cucsa.204880, Cucsa.205400, Cucsa.206810, Cucsa.213010, Cucsa.213300, Cucsa.213750, Cucsa.218300, Cucsa.218760, Cucsa.219550, Cucsa.221380, Cucsa.226990, Cucsa.228140,
Cucsa.228150, Cucsa.230520, Cucsa.231900, Cucsa.232240, Cucsa.232710, Cucsa.233820, Cucsa.234080, Cucsa.236080, Cucsa.236980, Cucsa.237590, Cucsa.239520, Cucsa.242090, Cucsa.242560, Cucsa.244600, Cucsa.245660, Cucsa.245710, Cucsa.248440, Cucsa.248890, Cucsa.250600, Cucsa.251290, Cucsa.252480, Cucsa.254450, Cucsa.256030, Cucsa.256470, Cucsa.256490,
Cucsa.256680, Cucsa.258690, Cucsa.258740, Cucsa.259590, Cucsa.265740, Cucsa.271840, Cucsa.272070, Cucsa.272080, Cucsa.272210, Cucsa.275330, Cucsa.275700, Cucsa.278980, Cucsa.280670, Cucsa.283210, Cucsa.283390, Cucsa.284710, Cucsa.285750, Cucsa.285760, Cucsa.289180, Cucsa.289240, Cucsa.292600, Cucsa.300520, Cucsa.300830, Cucsa.302490, Cucsa.302600,
Cucsa.302800, Cucsa.302840, Cucsa.302920, Cucsa.303490, Cucsa.303630, Cucsa.303720, Cucsa.304220, Cucsa.307550, Cucsa.307780, Cucsa.308430, Cucsa.308840, Cucsa.313570, Cucsa.313770, Cucsa.316090, Cucsa.316850, Cucsa.318830, Cucsa.320400, Cucsa.320480, Cucsa.321420, Cucsa.322000, Cucsa.322010, Cucsa.323000, Cucsa.327120, Cucsa.332480, Cucsa.335270,
Cucsa.337260, Cucsa.337610, Cucsa.338170, Cucsa.339740, Cucsa.340720, Cucsa.342300.1, Cucsa.342660, Cucsa.343140, Cucsa.343210, Cucsa.345830, Cucsa.346060, Cucsa.349540, Cucsa.350540, Cucsa.350580, Cucsa.350720, Cucsa.350920, Cucsa.352690, Cucsa.352770, Cucsa.352830, Cucsa.356680, Cucsa.358530, Cucsa.359670, Cucsa.360020, Cucsa.360380, Cucsa.360810,
Cucsa.362610, Cucsa.364060, Cucsa.365330, Cucsa.365550, Cucsa.366780, Cucsa.366790, Cucsa.368380, Cucsa.370530, Cucsa.371010, Cucsa.377830, Cucsa.378480, Cucsa.379000, Cucsa.381960, Cucsa.383220, Cucsa.384830, Cucsa.386660, Cucsa.394420, Cucsa.395220, Cucsa.395780, Cucsa.395850, Cucsa.397710

Regulon: Cucsa.043420 targets
